Pathway: Sesquiterpenoid and triterpenoid biosynthesis - Methylobacterium radiotolerans
KEGG pathway mrd00909
Organism: Methylobacterium radiotolerans (Prokaryotes > Bacteria > Alphaproteobacteria > Methylobacterium)
Genes are placed on KEGG's reference pathway by orthology. The organism may not use every step.
Class: Metabolism > Metabolism of terpenoids and polyketides

Sesquiterpenoids (C15 terpenoids) are a group of terpenoids consisting of three isoprene units. They are derive from farnesyl diphosphate (FPP) and can be cyclized to produce various skeletal structures. Sesquiterpenoid biosynthesis begins with the loss of diphosphate from FPP under the action of sesquiterpene synthesis enzymes, generating an allylic cation that is highly susceptible to intramolecular attacks. Cyclization of the farnesyl cation may take place onto either of the remaining double bonds with the result that 6-, 10-, or 11-membered rings may be formed. Many sesquiterpenoids have been isolated from plants, fungi, marine organisms, and Streptomyces species. This map shows a few examples of acyclic and cyclic sesquiterpenoids.

Reactions
* Squalene <=> Diploptene (R07322, EC 5.4.99.17). Catalysed by squalene-hopene/tetraprenyl-beta-curcumene cyclase: Mrad2831_5426.
* Squalene => Diplopterol. Squalene + H2O <=> Diplopterol (R07323, EC 4.2.1.129). Catalysed by squalene-hopene/tetraprenyl-beta-curcumene cyclase: Mrad2831_5426.
